Amino acid metabolism > biosynthesis > pyruvate family > pyruvate-derived amino acids > leucine > isopropylmalate isomerase heterodimer > small subunit
Panicum hallii, MapMan bin assignment (PLAZA 5.0)

Identifier: 4.1.3.2.5.2.2
Parent bin: Amino acid metabolism > biosynthesis > pyruvate family > pyruvate-derived amino acids > leucine > isopropylmalate isomerase heterodimer

Genes assigned to this bin (1):
- Pahal.1G332400
